# Oxidative phosphorylation - Streptomyces finlayi
KEGG pathway sfiy00190
Organism: Streptomyces finlayi (Prokaryotes > Bacteria > Actinomycetota > Streptomyces)
The steps and any description are KEGG's general ones. This genome's genes are matched to them by orthology.
Class: Metabolism > Energy metabolism

[Reactions]
Succinate + Quinone => Fumarate + Hydroquinone. Quinone + Succinate <=> Hydroquinone + Fumarate (R02164, EC 1.3.5.1). Catalysed by succinate dehydrogenase flavoprotein subunit: sdhA (F0344_02085), F0344_11515, F0344_13210; succinate dehydrogenase iron-sulfur subunit: F0344_02080, F0344_11520, sdhB (F0344_13215); succinate dehydrogenase cytochrome b subunit: F0344_02090, sdhC (F0344_13200); succinate dehydrogenase membrane anchor subunit: F0344_13205.
Ubiquinone + NADH + H+ => Ubiquinol + NAD+. Ubiquinone + NADH + H+ + 4 H+ <=> Ubiquinol + NAD+ + 4 H+ (R11945, EC 7.1.1.2). Catalysed by NADH-quinone oxidoreductase subunit A: F0344_14210, F0344_14430; NADH-quinone oxidoreductase subunit B: F0344_14205, F0344_14425; NADH-quinone oxidoreductase subunit C: F0344_14200, F0344_14420; NADH-quinone oxidoreductase subunit D: F0344_14415, F0344_20265; NADH-quinone oxidoreductase subunit E: nuoE (F0344_14410); NADH-quinone oxidoreductase subunit F: nuoF (F0344_14405); NADH-quinone oxidoreductase subunit G: F0344_14400; NADH-quinone oxidoreductase subunit H: F0344_14195, nuoH (F0344_14395); NADH-quinone oxidoreductase subunit I: F0344_14190, nuoI (F0344_14390); NADH-quinone oxidoreductase subunit J: F0344_14185, F0344_14385; NADH-quinone oxidoreductase subunit K: nuoK (F0344_14180), nuoK (F0344_14380); NADH-quinone oxidoreductase subunit L: F0344_14175, nuoL (F0344_14375); NADH-quinone oxidoreductase subunit M: F0344_14170, F0344_14370; NADH-quinone oxidoreductase subunit N: F0344_14165, nuoN (F0344_14365).

[Other genes on the map]
F0344_17020: oxidoreductase [K03885; EC 1.6.5.9]
F0344_21900: NAD(P)/FAD-dependent oxidoreductase [K03885; EC 1.6.5.9]
F0344_32225: NAD(P)/FAD-dependent oxidoreductase [K03885; EC 1.6.5.9]
F0344_27645: Rieske 2Fe-2S domain-containing protein [K03890; EC 7.1.1.8]
F0344_27650: ubiquinol-cytochrome c reductase cytochrome b subunit [K03891; EC 7.1.1.8]
F0344_27640: c-type cytochrome [K03889; EC 7.1.1.8]
F0344_28750: protoheme IX farnesyltransferase [K02257; EC 2.5.1.141]
F0344_27620: cytochrome c oxidase subunit 4 [K27109; EC 7.1.1.9]
F0344_27635: heme-copper oxidase subunit III [K02276; EC 7.1.1.9]
ctaD (F0344_00430): cytochrome c oxidase subunit I [K02274; EC 7.1.1.9]
ctaD (F0344_27615): cytochrome c oxidase subunit I [K02274; EC 7.1.1.9]
coxB (F0344_27610): cytochrome c oxidase subunit II [K02275; EC 7.1.1.9]
F0344_28765: heme A synthase [K02259; EC 1.17.99.9]
F0344_17535: cytochrome ubiquinol oxidase subunit I [K00425; EC 7.1.1.7]
cydB (F0344_17530): cytochrome d ubiquinol oxidase subunit II [K00426; EC 7.1.1.7]
F0344_09935: F0F1 ATP synthase subunit alpha [K02111; EC 7.1.2.2, 7.2.2.1]
atpD (F0344_09925): F0F1 ATP synthase subunit beta [K02112; EC 7.1.2.2, 7.2.2.1]
F0344_09930: F0F1 ATP synthase subunit gamma [K02115]
F0344_09940: F0F1 ATP synthase subunit delta [K02113]
F0344_09920: F0F1 ATP synthase subunit epsilon [K02114]
atpB (F0344_09955): F0F1 ATP synthase subunit A [K02108]
F0344_09945: F0F1 ATP synthase subunit B [K02109]
atpE (F0344_09950): ATP synthase F0 subunit C [K02110]
F0344_20180: inorganic pyrophosphatase [K01507; EC 3.6.1.1]
F0344_15960: RNA degradosome polyphosphate kinase [K00937; EC 2.7.4.1]
ppk2 (F0344_29890): polyphosphate kinase 2 [K22468; EC 2.7.4.34]

[Modules complete in this genome]
NADH:quinone oxidoreductase, prokaryotes (M00144)
Succinate dehydrogenase, prokaryotes (M00149)
Cytochrome bc1 complex respiratory unit (M00151)
Cytochrome c oxidase, prokaryotes (M00155)
F-type ATPase, prokaryotes and chloroplasts (M00157)
